AMP biosynthesis via salvage pathway in Streptomonospora salina

Class: Purine metabolism. Proteins placed by automatic annotation (unreviewed entries).

Sub-pathway: AMP from ADP
Step 1 of 1: adenylate kinase (EC 2.7.4.3). Genes: adk (HNR25_001636, A0A841E403)
  AMP + ATP = 2 ADP [RHEA:12973]

Sub-pathway: AMP from adenine
Step 1 of 1: adenine phosphoribosyltransferase (EC 2.4.2.7). Genes: apt (HNR25_004315, A0A841EDU8)
  AMP + diphosphate = 5-phospho-alpha-D-ribose 1-diphosphate + adenine [RHEA:16609]
